L-methionine biosynthesis via salvage pathway in Marinobacterium halophilum

Class: Amino-acid biosynthesis. Proteins placed by automatic annotation (unreviewed entries).

Sub-pathway: S-methyl-5-thio-alpha-D-ribose 1-phosphate from S-methyl-5'-thioadenosine (hydrolase route)
Step 1 of 2: adenosylhomocysteine nucleosidase (EC 3.2.2.9); methylthioadenosine nucleosidase (EC 3.2.2.16). Genes: mtnN (CLV44_11466, A0A2P8EUB8)
  S-methyl-5'-thioadenosine + H2O = 5-(methylsulfanyl)-D-ribose + adenine [RHEA:13617]
  5'-deoxyadenosine + H2O = 5-deoxy-D-ribose + adenine [RHEA:29859]
  S-adenosyl-L-homocysteine + H2O = S-(5-deoxy-D-ribos-5-yl)-L-homocysteine + adenine [RHEA:17805]

Sub-pathway: L-methionine from S-methyl-5-thio-alpha-D-ribose 1-phosphate
Step 1 of 6: S-methyl-5-thioribose-1-phosphate isomerase (EC 5.3.1.23). Genes: mtnA (CLV44_12921, A0A2P8EK41)
  5-(methylsulfanyl)-alpha-D-ribose 1-phosphate = 5-(methylsulfanyl)-D-ribulose 1-phosphate [RHEA:19989]
  5-deoxy-alpha-D-ribose 1-phosphate = 5-deoxy-D-ribulose 1-phosphate [RHEA:61296]
Step 2 of 6: methylthioribulose 1-phosphate dehydratase (EC 4.2.1.109). Genes: mtnB (CLV44_12918, A0A2P8EK08)
  5-(methylsulfanyl)-D-ribulose 1-phosphate = 5-methylsulfanyl-2,3-dioxopentyl phosphate + H2O [RHEA:15549]
Step 3 of 6: acireductone synthase (EC 3.1.3.77). Genes: mtnC (CLV44_12919, A0A2P8EK05)
  5-methylsulfanyl-2,3-dioxopentyl phosphate + H2O = 1,2-dihydroxy-5-(methylsulfanyl)pent-1-en-3-one + phosphate [RHEA:21700]
Step 5 of 6: acireductone dioxygenase (Fe(2+)-requiring) (EC 1.13.11.54); acireductone dioxygenase (Ni(2+)-requiring) (EC 1.13.11.53). Genes: mtnD (CLV44_12920, A0A2P8EK58)
  1,2-dihydroxy-5-(methylsulfanyl)pent-1-en-3-one + O2 = 4-methylsulfanyl-2-oxobutanoate + formate + 2 H(+) [RHEA:24504]
  1,2-dihydroxy-5-(methylsulfanyl)pent-1-en-3-one + O2 = 3-(methylsulfanyl)propanoate + CO + formate + 2 H(+) [RHEA:14161]
